Organism: Dioscorea dumetorum
Source: MapMan bin assignment (PLAZA 5.0)

Genes assigned to this bin (2):
- DDU314G0135
- DDU227G0021

MapMan bin: Protein translocation > mitochondrion > outer mitochondrion membrane TOM translocation system > component Tom7
Identifier: 23.2.1.3
Parent bin: Protein translocation > mitochondrion > outer mitochondrion membrane TOM translocation system
